# Amino acid metabolism > biosynthesis > pyruvate family > alanine

Organism: Pisum sativum
Source: MapMan bin assignment (PLAZA 5.0)

Amino acid metabolism > biosynthesis > pyruvate family > alanine > alanine aminotransferase (1):
- Psat4g165160

Identifier: 4.1.3.1
Parent bin: Amino acid metabolism > biosynthesis > pyruvate family
Child terms with annotated genes: Amino acid metabolism > biosynthesis > pyruvate family > alanine > alanine aminotransferase (1)
